Regulon: Araip.30XFU targets
Species: Arachis ipaensis
Database: PlantRegMap
Method: promoter scan with the factor's binding motif, no further support

Genes with the motif in their promoter (422):
Araip.B3PB3, Araip.22V1Z, Araip.HAM0F, Araip.C5HY3, Araip.W9PNA, Araip.V37WV, Araip.PKX1N, Araip.8IH70, Araip.PE1RY, Araip.28XCW, Araip.I06X7, Araip.WI34W, Araip.0Z0KQ, Araip.6Y440, Araip.7U6LD, Araip.Q9BA1, Araip.54C4F, Araip.8T2GL, Araip.VY410, Araip.P4X64, Araip.KLD9K, Araip.U5I4Z, Araip.0CL7X, Araip.CNW4C, Araip.VS416,
Araip.Z5ECG, Araip.HM8KV, Araip.DK11E, Araip.ZDN39, Araip.XM7B4, Araip.0Z7W7, Araip.3R647, Araip.S11E3, Araip.5136X, Araip.5TH2W, Araip.DIH85, Araip.AI7N6, Araip.A2E13, Araip.PH1Q4, Araip.3V8U6, Araip.CF28G, Araip.4208R, Araip.L0CEY, Araip.G0NVM, Araip.ACB5V, Araip.WUR16, Araip.HF1KP, Araip.PV3IG, Araip.WG3RP, Araip.DIQ3Q,
Araip.B8DAB, Araip.NH35S, Araip.V95UX, Araip.RNY2C, Araip.EJZ00, Araip.Z0LXS, Araip.PTD4G, Araip.MKZ5P, Araip.M83DH, Araip.E2IDH, Araip.RLS3A, Araip.0VK1P, Araip.L34XC, Araip.9BF1V, Araip.QIX9L, Araip.H07NM, Araip.2714I, Araip.36BFQ, Araip.0BH7D, Araip.8XJ4S, Araip.31ZB6, Araip.RWY0R, Araip.8NR3Z, Araip.V2S1C, Araip.NI56F,
Araip.E5HIA, Araip.AAD6P, Araip.VK95C, Araip.7Q1HT, Araip.PT3HW, Araip.3ET07, Araip.MS3EP, Araip.4F18W, Araip.UR767, Araip.LRH88, Araip.GX9NA, Araip.BS49R, Araip.AA36G, Araip.I4NKL, Araip.673NH, Araip.GU4P9, Araip.2AZ3I, Araip.PZD64, Araip.PQT1Z, Araip.IHP01, Araip.LLX85, Araip.BJ8XV, Araip.IU4GP, Araip.IM1XC, Araip.G0TCZ,
Araip.VRD0E, Araip.TIZ0G, Araip.H38PI, Araip.0G5IG, Araip.GZV7Q, Araip.GM4CV, Araip.X8JMI, Araip.Y46Y8, Araip.15EJY, Araip.3VQ3K, Araip.TGU38, Araip.XZ6G1, Araip.8PN72, Araip.15DHN, Araip.216IR, Araip.F6TGS, Araip.82ZQZ, Araip.F7XDB, Araip.J3YS9, Araip.HGQ42, Araip.5BH3G, Araip.S5WSZ, Araip.P0AUB, Araip.29KUE, Araip.98GGN,
Araip.K7S8X, Araip.A6GJ9, Araip.T07TZ, Araip.E3728, Araip.7Z65E, Araip.JR7JD, Araip.7NS74, Araip.SM4TB, Araip.BC51L, Araip.39B00, Araip.Q15HN, Araip.750HF, Araip.R4E0D, Araip.J7IYK, Araip.534K5, Araip.VZ4BS, Araip.H8K74, Araip.KZF9I, Araip.H663M, Araip.4M4EM, Araip.V8DUY, Araip.H60UK, Araip.EK6VJ, Araip.12658, Araip.AV01R,
Araip.W7ZUF, Araip.BN4Y0, Araip.F5S6M, Araip.PDZ35, Araip.1C20S, Araip.Z2L0A, Araip.YM0NV, Araip.S5590, Araip.99LMI, Araip.Q4NCY, Araip.SMK24, Araip.Y4Z3J, Araip.GG0IE, Araip.RZ98L, Araip.81EFH, Araip.N9EX2, Araip.16BK7, Araip.T3CCW, Araip.YF6YY, Araip.T11TI, Araip.Y1RLG, Araip.R9APW, Araip.D9LDJ, Araip.52AV7, Araip.Y7XSD,
Araip.5660E, Araip.DNQ5K, Araip.TP3I9, Araip.41984, Araip.SM9HN, Araip.3JG16, Araip.TL6J2, Araip.ZZI8I, Araip.P798Q, Araip.U0ZKP, Araip.H6VF3, Araip.RNU9Y, Araip.UJR3L, Araip.MTM5U, Araip.3A0WE, Araip.0G5JH, Araip.8N8PB, Araip.2TM4W, Araip.GVV76, Araip.G1HKM, Araip.M9IXZ, Araip.KB0VA, Araip.P6NFV, Araip.4R5K7, Araip.J3LMW,
Araip.GE45V, Araip.1Z559, Araip.L00JC, Araip.TCC2K, Araip.QN693, Araip.YV317, Araip.5B62N, Araip.T88CG, Araip.75WG5, Araip.HZ5VN, Araip.BCA1E, Araip.86LG3, Araip.A06C0, Araip.N419E, Araip.FBK18, Araip.2DU1T, Araip.9L44C, Araip.94WV7, Araip.HMR15, Araip.KY1IH, Araip.K86BU, Araip.78HT5, Araip.ZI6SJ, Araip.8S20Y, Araip.E00UL,
Araip.NH8GX, Araip.2V4SN, Araip.WS2K0, Araip.S896R, Araip.P9B1A, Araip.8WT36, Araip.K5V4G, Araip.ITE41, Araip.SCL18, Araip.GD2SZ, Araip.V3I44, Araip.65FWU, Araip.T00B1, Araip.BSP2U, Araip.BT6B4, Araip.V2LRG, Araip.1117E, Araip.35NZV, Araip.HFS7M, Araip.XJ990, Araip.HWD4L, Araip.I6R1R, Araip.XI632, Araip.F9487, Araip.PJ7IF,
Araip.X4QTV, Araip.KQ339, Araip.57AWT, Araip.021VS, Araip.DE20P, Araip.YV0SZ, Araip.GV0WJ, Araip.PT0VL, Araip.W8ZP9, Araip.5JS0F, Araip.LQ56Y, Araip.A87RC, Araip.KJ2PU, Araip.SBZ2Q, Araip.Q5LTK, Araip.EXU6F, Araip.ZRG8S, Araip.77K0V, Araip.042IE, Araip.7IH4Y, Araip.RCC8J, Araip.77W2H, Araip.L7HKB, Araip.I0IIG, Araip.N8J8H,
Araip.8AK6Y, Araip.I9PKS, Araip.A9IDM, Araip.LNZ5T, Araip.7P7G4, Araip.IDX7P, Araip.0K5U7, Araip.520RW, Araip.R0KMB, Araip.LN9X0, Araip.M8CTW, Araip.JMU77, Araip.RLG0C, Araip.I98ZE, Araip.25DGX, Araip.0YS9D, Araip.F68TY, Araip.A2BQA, Araip.C86ZQ, Araip.53IEU, Araip.8B4GJ, Araip.66UNV, Araip.Z587W, Araip.ZX2D9, Araip.P1LH9,
Araip.HDB63, Araip.VU3YU, Araip.7U8X4, Araip.6V0DN, Araip.5E4N3, Araip.FD7DX, Araip.P5VIS, Araip.0K3NF, Araip.L0TPP, Araip.TIZ51, Araip.T5XTF, Araip.F9NCS, Araip.NNT6D, Araip.W61UJ, Araip.XK459, Araip.B847U, Araip.E2CFA, Araip.J7ALH, Araip.QWX6D, Araip.I5VBC, Araip.A1E81, Araip.71HJP, Araip.JSB88, Araip.8Y6K5, Araip.107NX,
Araip.PLC3S, Araip.473K7, Araip.SU3H2, Araip.L1KN4, Araip.Q9EX4, Araip.PQF79, Araip.W3278, Araip.36XSB, Araip.9EQ48, Araip.K2FBC, Araip.2X5BJ, Araip.16SEP, Araip.HF4JQ, Araip.5DE83, Araip.F2P1P, Araip.9ED7C, Araip.66KWT, Araip.ZG8LK, Araip.R3RHI, Araip.6GA5Z, Araip.XI4UQ, Araip.4S4HU, Araip.LRG4I, Araip.R01MV, Araip.F9W15,
Araip.D6XRS, Araip.D9HXV, Araip.K4JJT, Araip.L2HMX, Araip.3PY7U, Araip.R3JIW, Araip.N6ZDR, Araip.SVS2J, Araip.6N0Y1, Araip.Q6W95, Araip.EBV68, Araip.0L0GT, Araip.KMK7T, Araip.WJX5E, Araip.TB3MB, Araip.D014N, Araip.CSK91, Araip.YCR9P, Araip.90EDR, Araip.IL3I2, Araip.56NQP, Araip.NLG9M, Araip.4VW9D, Araip.007DK, Araip.5X1WC,
Araip.1H3PC, Araip.ZFS8S, Araip.3R5IU, Araip.RJL38, Araip.QV628, Araip.92JG3, Araip.HCM3G, Araip.49HTJ, Araip.H2K5V, Araip.81CUX, Araip.A1EXH, Araip.M3PUQ, Araip.C07RB, Araip.Y5P3Q, Araip.BVG2F, Araip.B7WJJ, Araip.J5910, Araip.02P7E, Araip.ISB2T, Araip.RF504, Araip.ADX5N, Araip.X1DK4, Araip.ZBI1X, Araip.99CEF, Araip.JF4BS,
Araip.W4FSU, Araip.KSH3B, Araip.96LSA, Araip.X9TCY, Araip.87NLG, Araip.N0680, Araip.MGX9U, Araip.B6GK5, Araip.7S93G, Araip.IP8SP, Araip.N8VG5, Araip.AG30X, Araip.CQ3X6, Araip.I003L, Araip.MB8CP, Araip.1DK2U, Araip.479NK, Araip.F5B7T, Araip.NM07X, Araip.81QNS, Araip.1T56I, Araip.D5USK
